A KEGG organism pathway
Organism: Methanosarcina sp. WH1 (Prokaryotes > Archaea > Methanobacteriota > Methanosarcina)
Derived from the reference map by orthology, which does not show that the pathway is active here.

## Reaction sequence 1
1) Pyruvate => (S)-2-Acetolactate. (S)-2-Acetolactate + CO2 <=> 2 Pyruvate (R00226, EC 2.2.1.6). Catalysed by acetolactate synthase I/II/III large subunit: MSWH1_0809, MSWH1_2287; acetolactate synthase I/III small subunit: MSWH1_0810.
2) (S)-2-Acetolactate <=> 3-Hydroxy-3-methyl-2-oxobutanoic acid (R05071, EC 1.1.1.86). Catalysed by ketol-acid reductoisomerase: MSWH1_0811.
3) 3-Hydroxy-3-methyl-2-oxobutanoic acid <=> (R)-2,3-Dihydroxy-3-methylbutanoate. (R)-2,3-Dihydroxy-3-methylbutanoate + NADP+ <=> 3-Hydroxy-3-methyl-2-oxobutanoic acid + NADPH + H+ (R04440, EC 1.1.1.86). Catalysed by ketol-acid reductoisomerase: MSWH1_0811.
  Alternative to steps 2-3: (S)-2-Acetolactate => (R)-2,3-Dihydroxy-3-methylbutanoate. (R)-2,3-Dihydroxy-3-methylbutanoate + NADP+ <=> (S)-2-Acetolactate + NADPH + H+ (R04439, EC 1.1.1.86). Catalysed by ketol-acid reductoisomerase: MSWH1_0811.
4) (R)-2,3-Dihydroxy-3-methylbutanoate => 3-Methyl-2-oxobutanoic acid. (R)-2,3-Dihydroxy-3-methylbutanoate <=> 3-Methyl-2-oxobutanoic acid + H2O (R04441, EC 4.2.1.9). Catalysed by dihydroxy-acid dehydratase: MSWH1_1165.
5) 3-Methyl-2-oxobutanoic acid => L-Valine. L-Valine + 2-Oxoglutarate <=> 3-Methyl-2-oxobutanoic acid + L-Glutamate (R01214, EC 2.6.1.42). Catalysed by branched-chain amino acid aminotransferase: MSWH1_2944.
6) New starting compound: 2-Oxobutanoate => (S)-2-Aceto-2-hydroxybutanoate. Pyruvate + 2-Oxobutanoate <=> (S)-2-Aceto-2-hydroxybutanoate + CO2 (R08648, EC 2.2.1.6). Catalysed by acetolactate synthase I/II/III large subunit: MSWH1_0809, MSWH1_2287; acetolactate synthase I/III small subunit: MSWH1_0810.
7) (S)-2-Aceto-2-hydroxybutanoate <=> (R)-3-Hydroxy-3-methyl-2-oxopentanoate (R05069, EC 1.1.1.86). Catalysed by ketol-acid reductoisomerase: MSWH1_0811.
8) (R)-3-Hydroxy-3-methyl-2-oxopentanoate <=> (R)-2,3-Dihydroxy-3-methylpentanoate. (R)-2,3-Dihydroxy-3-methylpentanoate + NADP+ <=> (R)-3-Hydroxy-3-methyl-2-oxopentanoate + NADPH + H+ (R05068, EC 1.1.1.86). Catalysed by ketol-acid reductoisomerase: MSWH1_0811.
9) (R)-2,3-Dihydroxy-3-methylpentanoate => (S)-3-Methyl-2-oxopentanoic acid. (R)-2,3-Dihydroxy-3-methylpentanoate <=> (S)-3-Methyl-2-oxopentanoic acid + H2O (R05070, EC 4.2.1.9). Catalysed by dihydroxy-acid dehydratase: MSWH1_1165.
10) (S)-3-Methyl-2-oxopentanoic acid => L-Isoleucine. L-Isoleucine + 2-Oxoglutarate <=> (S)-3-Methyl-2-oxopentanoic acid + L-Glutamate (R02199, EC 2.6.1.42). Catalysed by branched-chain amino acid aminotransferase: MSWH1_2944.

## Reaction sequence 2
1) Pyruvate => (R)-2-Methylmalate. Acetyl-CoA + Pyruvate + H2O <=> (R)-2-Methylmalate + CoA (R07399, EC 2.3.3.21). Catalysed by (R)-citramalate synthase: MSWH1_0808.
2) (R)-2-Methylmalate => 2-Methylmaleate. (R)-2-Methylmalate <=> 2-Methylmaleate + H2O (R03896, EC 4.2.1.35). Catalysed by 3-isopropylmalate/(R)-2-methylmalate dehydratase large subunit: MSWH1_2153; 3-isopropylmalate/(R)-2-methylmalate dehydratase small subunit: MSWH1_0139.
3) 2-Methylmaleate => D-erythro-3-Methylmalate. 2-Methylmaleate + H2O <=> D-erythro-3-Methylmalate (R03898, EC 4.2.1.35). Catalysed by 3-isopropylmalate/(R)-2-methylmalate dehydratase large subunit: MSWH1_2153; 3-isopropylmalate/(R)-2-methylmalate dehydratase small subunit: MSWH1_0139.
4) D-erythro-3-Methylmalate => 2-Oxobutanoate. 2-Oxobutanoate + CO2 + NADH + H+ <=> D-erythro-3-Methylmalate + NAD+ (R00994, EC 1.1.1.85). Catalysed by 3-isopropylmalate dehydrogenase: MSWH1_0138.

## Reaction sequence 3
1) 3-Methyl-2-oxobutanoic acid + Acetyl-CoA => alpha-Isopropylmalate. alpha-Isopropylmalate + CoA <=> Acetyl-CoA + 3-Methyl-2-oxobutanoic acid + H2O (R01213, EC 2.3.3.13). Catalysed by 2-isopropylmalate synthase: MSWH1_0033.
2) alpha-Isopropylmalate <=> (2R,3S)-3-Isopropylmalate. alpha-Isopropylmalate <=> 2-Isopropylmaleate + H2O (R03968, EC 4.2.1.33). Catalysed by 3-isopropylmalate/(R)-2-methylmalate dehydratase large subunit: MSWH1_2153; 3-isopropylmalate/(R)-2-methylmalate dehydratase small subunit: MSWH1_0139. Then: (2R,3S)-3-Isopropylmalate <=> 2-Isopropylmaleate + H2O (R04001, EC 4.2.1.33). Catalysed by 3-isopropylmalate/(R)-2-methylmalate dehydratase large subunit: MSWH1_2153; 3-isopropylmalate/(R)-2-methylmalate dehydratase small subunit: MSWH1_0139.
3) (2R,3S)-3-Isopropylmalate => 4-Methyl-2-oxopentanoate. (2R,3S)-3-Isopropylmalate + NAD+ <=> (2S)-2-Isopropyl-3-oxosuccinate + NADH + H+ (R04426, EC 1.1.1.85). Catalysed by 3-isopropylmalate dehydrogenase: MSWH1_0138. Then: 4-Methyl-2-oxopentanoate + CO2 <=> (2S)-2-Isopropyl-3-oxosuccinate (R01652). Non-enzymatic.

## Further reactions
  L-Leucine <=> 4-Methyl-2-oxopentanoate. L-Leucine + 2-Oxoglutarate <=> 4-Methyl-2-oxopentanoate + L-Glutamate (R01090, EC 2.6.1.42). Catalysed by branched-chain amino acid aminotransferase: MSWH1_2944.

## Compounds on the reference map, across all species
Pyruvate; Acetyl-CoA; 2-Oxobutanoate; L-Leucine; 3-Methyl-2-oxobutanoic acid; L-Valine; L-Threonine; 4-Methyl-2-oxopentanoate; L-Isoleucine; (S)-3-Methyl-2-oxopentanoic acid; 2-Methylmaleate; alpha-Isopropylmalate; (R)-2-Methylmalate; 2-Isopropylmaleate; 3-Hydroxy-3-methyl-2-oxobutanoic acid; (2S)-2-Isopropyl-3-oxosuccinate; (R)-2,3-Dihydroxy-3-methylbutanoate; (2R,3S)-3-Isopropylmalate; (S)-2-Aceto-2-hydroxybutanoate; (R)-2,3-Dihydroxy-3-methylpentanoate; (S)-2-Acetolactate; D-erythro-3-Methylmalate; (R)-3-Hydroxy-3-methyl-2-oxopentanoate

The pathway described above: Valine, leucine and isoleucine biosynthesis - Methanosarcina sp. WH1
KEGG pathway mef00290
Class: Metabolism > Amino acid metabolism

## Modules complete in this genome
  Valine/isoleucine biosynthesis, pyruvate => valine / 2-oxobutanoate => isoleucine (M00019)
  Isoleucine biosynthesis, pyruvate => 2-oxobutanoate (M00535)
  Leucine biosynthesis, 2-oxoisovalerate => 2-oxoisocaproate (M00432)

## Related pathways
  Glycine, serine and threonine metabolism; Valine, leucine and isoleucine degradation; Pyruvate metabolism
